Carbohydrate-active enzymes of one genome, by CAZy family (locus or protein name [GenBank protein]).
Glycoside Hydrolases (GH) in 3 proteins; GlycosylTransferases (GT) in 23 proteins; Carbohydrate Esterases (CE) in 1 proteins; Carbohydrate-Binding Modules (CBM) in 1 proteins

GH23 (1): G3R55_03970 [QIW76367.1]
GH23+CBM50 (1): G3R55_03075 [QIW76215.1]
GHnc (1): G3R55_07330 [QIW76973.1]
GT2 (4): G3R55_06815 [QIW76881.1]; G3R55_05405 [QIW76624.1]; G3R55_05340 (PglI) [QIW76611.1]; G3R55_06820 [QIW76882.1]
GT2+GT2 (1): G3R55_05375 [QIW76618.1]
GT4 (4): G3R55_05345 (PglH) [QIW76612.1]; G3R55_05325 (PglA) [QIW76608.1]; G3R55_05335 (PglJ) [QIW76610.1]; G3R55_05380 [QIW76619.1]
GT8 (1): G3R55_05385 [QIW76620.1]
GT9 (2): G3R55_05410 (WaaF) [QIW76625.1]; G3R55_05365 (WaaC) [QIW76616.1]
GT19 (1): G3R55_01370 [QIW75899.1]
GT28 (1): G3R55_04910 (MurG) [QIW76529.1]
GT30 (1): G3R55_03355 [QIW76263.1]
GT51 (1): G3R55_02420 [QIW76093.1]
GT66 (1): G3R55_05330 (PglB) [QIW76609.1]
GT107+GT107 (1): G3R55_06700 [QIW76865.1]
GT119 (2): G3R55_06080 [QIW76754.1]; G3R55_04905 (FtsW) [QIW76528.1]
GTnc (3): G3R55_06245 (PseG) [QIW76779.1]; G3R55_06825 [QIW76883.1]; G3R55_06810 [QIW76880.1]
CE11 (1): G3R55_00680 [QIW75771.1]

Name of this entry: Campylobacter jejuni ZJB020.